Creatine biosynthesis in Charadrius vociferus

Class: Amine and polyamine biosynthesis. Proteins placed by automatic annotation (unreviewed entries).

Sub-pathway: creatine from L-arginine and glycine
Step 1 of 2: glycine amidinotransferase (EC 2.1.4.1). Genes: N301_09126 (A0A0A0AIA5)
  L-arginine + glycine = guanidinoacetate + L-ornithine [RHEA:13201]
